Organism: Hoylesella buccalis ATCC 35310. Proteins placed by automatic annotation (unreviewed entries).

Sub-pathway: lipid IV(A) from (3R)-3-hydroxytetradecanoyl-[acyl-carrier-protein] and UDP-N-acetyl-alpha-D-glucosamine
Step 2 of 6: UDP-3-O-acyl-N-acetylglucosamine deacetylase (EC 3.5.1.108); 3-hydroxyacyl-[acyl-carrier-protein] dehydratase (EC 4.2.1.59). Genes: lpxC (HMPREF0650_0789, D1W5C4)
  a UDP-3-O-[(3R)-3-hydroxyacyl]-N-acetyl-alpha-D-glucosamine + H2O = a UDP-3-O-[(3R)-3-hydroxyacyl]-alpha-D-glucosamine + acetate [RHEA:67816]
  a (3R)-hydroxyacyl-[ACP] = a (2E)-enoyl-[ACP] + H2O [RHEA:13097]
Step 6 of 6: tetraacyldisaccharide 4'-kinase (EC 2.7.1.130). Genes: lpxK (HMPREF0650_1060, D1W367)
  a lipid A disaccharide + ATP = a lipid IVA + ADP + H(+) [RHEA:67840]

Pathway: lipid IV(A) biosynthesis (glycolipid biosynthesis) in Hoylesella buccalis ATCC 35310.
